A KEGG organism pathway
Organism: Eremothecium cymbalariae (Eukaryotes > Fungi > Ascomycetes > Saccharomycetes)
Projected from a reference pathway through KEGG orthologs, so not all of it need apply to this organism.
Only part of this genome's gene assignments is listed here.

Reactions:
Acetyl-CoA <=> Acetoacetyl-CoA. 2 Acetyl-CoA <=> CoA + Acetoacetyl-CoA (R00238, EC 2.3.1.9). Catalysed by acetyl-CoA C-acetyltransferase: Ecym_6042.
Acetoacetyl-CoA + Acetyl-CoA => (S)-3-Hydroxy-3-methylglutaryl-CoA. (S)-3-Hydroxy-3-methylglutaryl-CoA + CoA <=> Acetyl-CoA + H2O + Acetoacetyl-CoA (R01978, EC 2.3.3.10). Catalysed by hydroxymethylglutaryl-CoA synthase: Ecym_4602.
Succinate semialdehyde => Succinate. Succinate semialdehyde + NAD+ + H2O <=> Succinate + NADH + H+ (R00713, EC 1.2.1.16). Catalysed by succinate-semialdehyde dehydrogenase / glutarate-semialdehyde dehydrogenase: Ecym_5303.
Succinate semialdehyde => Succinate. Succinate semialdehyde + NADP+ + H2O <=> Succinate + NADPH + H+ (R00714, EC 1.2.1.16, 1.2.1.79). Catalysed by succinate-semialdehyde dehydrogenase / glutarate-semialdehyde dehydrogenase: Ecym_5303.
Pyruvate => (S)-2-Acetolactate. (S)-2-Acetolactate + CO2 <=> 2 Pyruvate (R00226, EC 2.2.1.6). Catalysed by acetolactate synthase I/II/III large subunit: Ecym_6107; acetolactate synthase I/III small subunit: Ecym_1305.
2-Oxoglutarate => 2-Hydroxyglutarate. 2-Hydroxyglutarate + FAD <=> 2-Oxoglutarate + FADH2 (R03534, EC 1.1.99.2). Catalysed by 2-hydroxyglutarate dehydrogenase: Ecym_3372.

Name of this pathway: Butanoate metabolism - Eremothecium cymbalariae
KEGG pathway erc00650
Class: Metabolism > Carbohydrate metabolism
